Ligand: Sema1b
Organism: Drosophila melanogaster

Receptors in cell-cell communication lists:
1. PlexA: listed by FlyPhoneDB2; other; moderate rank; prediction
2. PlexB (Plexin-B): listed by FlyPhoneDB2; other; moderate rank; prediction